Protein homeostasis > ubiquitin-proteasome system > ubiquitin-fold protein conjugation > ubiquitin conjugation (ubiquitylation) > ubiquitin-ligase E3 activities > HECT-type E3 ligase activities > monomeric E3 ubiquitin ligase (HECT)
Oropetium thomaeum, MapMan bin assignment (PLAZA 5.0)

Identifier: 19.2.2.1.4.1.1
Parent bin: Protein homeostasis > ubiquitin-proteasome system > ubiquitin-fold protein conjugation > ubiquitin conjugation (ubiquitylation) > ubiquitin-ligase E3 activities > HECT-type E3 ligase activities

Genes assigned to this bin (8):
Ot_Chr10_g26468, Ot_Chr2_g05531, Ot_Chr2_gn32270, Ot_Chr4_g08180, Ot_Chr5_g03018, Ot_Chr5_g04858, Ot_Chr5_g15380, Ot_Chr6_g26178
